DUMP biosynthesis in Wenyingzhuangia fucanilytica

Class: Pyrimidine metabolism. Proteins placed by automatic annotation (unreviewed entries).

Sub-pathway: dUMP from dCTP (dUTP route)
Step 2 of 2: dUTP diphosphatase (EC 3.6.1.23). Genes: dut (AXE80_14190, A0A1B1Y9E6)
  dUTP + H2O = dUMP + diphosphate + H(+) [RHEA:10248]
